Phytohormone action > auxin > conjugation and degradation > indole-3-acetic acid carboxyl methyltransferase (MES17)
Lotus japonicus, MapMan bin assignment (PLAZA 5.0)

Identifier: 11.2.3.2
Parent bin: Phytohormone action > auxin > conjugation and degradation

Genes assigned to this bin (2):
- LjContig00408g0015368
- Lj1g0001746
